One subsystem of EMBL GEMs Nafulsella turpanensis ZLM 10, a genome-scale metabolic model of Nafulsella turpanensis ZLM 10: 9 reactions and 13 genes.
The model file names no subsystems; reactions are grouped by the subsystem or pathway that their identifiers have in BiGG, VMH, KEGG or MetaCyc, so a group may be only a fragment of its pathway.

1. D-serine dehydrogenase
   NADP+ + D-Serine <=> 2-Aminomalonate semialdehyde + H+ + NADPH  (cytosol)
   Genes: WP_017733175.1

2. L-serine dehydrogenase, EC 1.1.1.276
   NADP+ + L-Serine <=> 2-Aminomalonate semialdehyde + H+ + NADPH  (cytosol)
   Genes: WP_017733175.1 or WP_017733592.1

3. Glycerate kinase, EC 2.7.1.31
   ATP + (R)-Glycerate => D-Glycerate 2-phosphate + ADP + H+  (cytosol)
   Genes: WP_017732950.1

4. Phosphoglycerate dehydrogenase, EC 1.1.1.95
   3-Phospho-D-glycerate + NAD+ => 3-Phosphohydroxypyruvate + H+ + NADH  (cytosol)
   Genes: WP_017731709.1 or WP_017732885.1

5. Phosphoserine transaminase, EC 2.6.1.52
   3-Phosphohydroxypyruvate + L-Glutamate => 2-Oxoglutarate + O-Phospho-L-serine  (cytosol)
   Genes: WP_017731706.1

6. Phosphoserine phosphatase (L-serine), EC 3.1.3.3
   H2O + O-Phospho-L-serine => Phosphate + L-Serine  (cytosol)
   Genes: WP_017729744.1 or WP_017732430.1

7. Glycine hydroxymethyltransferase, reversible, EC 2.1.2.1
   L-Serine + 5,6,7,8-Tetrahydrofolate <=> Glycine + H2O + 5,10-Methylenetetrahydrofolate  (cytosol)
   Genes: WP_017730147.1

8. Glycine C-acetyltransferase, EC 2.3.1.37
   Acetyl-CoA + Glycine <=> L-2-Amino-3-oxobutanoate + CoA  (cytosol)
   Genes: WP_017732034.1 or WP_026135434.1

9. L-serine deaminase, EC 4.3.1.19
   L-Serine => Ammonium + Pyruvate  (cytosol)
   Genes: WP_017729916.1 and WP_026135789.1

Subsystem: Glycine and Serine Metabolism